Organism: Mycolicibacterium iranicum. Proteins placed by automatic annotation (unreviewed entries).

Other members. Genes: FHR72_002482 (A0A839Q541)

Pathway: protein glycosylation (protein modification) in Mycolicibacterium iranicum.
